One subsystem of KBase model GCF_001274535.1, a genome-scale metabolic model of Leptotrichia sp. oral taxon 212: 5 reactions and 4 genes.
The model file names no subsystems; reactions are grouped by the subsystem or pathway that their identifiers have in BiGG, VMH, KEGG or MetaCyc, so a group may be only a fragment of its pathway.

- ATP + D-Glucose <-> ADP + H+ + D-glucose-6-phosphate in the cytosol. ATP:D-glucose 6-phosphotransferase (EC 2.7.1.1, 2.7.1.2), encoded by AMK43_RS01860 and AMK43_RS08230.
- NADP + dTDP-rhamnose <-> NADPH + H+ + dTDP-4-oxo-L-rhamnose in the cytosol. dTDP-6-deoxy-L-mannose:NADP+ 4-oxidoreductase (EC 1.1.1.133), encoded by AMK43_RS11080.
- dTDP-4-oxo-6-deoxy-D-glucose <-> dTDP-4-oxo-L-rhamnose in the cytosol. dTDP-4-dehydro-6-deoxy-D-glucose 3,5-epimerase (EC 5.1.3.13), encoded by AMK43_RS10735.
- Glucose-1-phosphate + TTP -> PPi + dTDPglucose in the cytosol. dTTP:alpha-D-glucose-1-phosphate thymidylyltransferase (EC 2.7.7.24), no gene assigned.
- dTDPglucose -> H2O + dTDP-4-oxo-6-deoxy-D-glucose in the cytosol. dTDPglucose 4,6-hydro-lyase (EC 4.2.1.46), no gene assigned.

Genes: AMK43_RS10735, AMK43_RS01860, AMK43_RS08230, AMK43_RS11080

Subsystem: Streptomycin biosynthesis